Lyases: carbon-carbon lyases (EC 4.1) in the metabolic network rhea_DICDI of Dictyostelium discoideum (Social amoeba)

- CO2 + pyruvate <=> H(+) + oxaloacetate [generic compartment 1]. Genes: fahd1 or malA. EC 4.1.1.112, 1.1.1.40
- ornithine decarboxylase: putrescine + CO2 <=> H(+) + L-ornithine [generic compartment 1]. Genes: odc. EC 4.1.1.17
- phosphopantothenoylcysteine decarboxylase: CO2 + (R)-4'-phosphopantetheine <=> H(+) + N-[(R)-4-phosphopantothenoyl]-L-cysteine [generic compartment 1]. Genes: ppcdc. EC 4.1.1.36
- phosphoenolpyruvate carboxykinase (ATP): ADP + CO2 + phosphoenolpyruvate <=> ATP + oxaloacetate [generic compartment 1]. Genes: pckA. EC 4.1.1.49
- uroporphyrinogen decarboxylase: 4 CO2 + coproporphyrinogen III <=> 4 H(+) + uroporphyrinogen III [generic compartment 1]. Genes: hemE. EC 4.1.1.37
- phosphoribosylaminoimidazole carboxylase: 5-amino-1-(5-phospho-beta-D-ribosyl)imidazole + CO2 <=> H(+) + 5-amino-1-(5-phospho-D-ribosyl)imidazole-4-carboxylate [generic compartment 1]. Genes: purC/E. EC 4.1.1.21
- 2-hydroxyacyl-CoA lyase: 2-hydroxy-3-methylhexadecanoyl-CoA <=> 2-methylpentadecanal + formyl-CoA [generic compartment 1]. Genes: DDB_G0292402. EC 4.1.2.63
- diphosphomevalonate decarboxylase: ADP + CO2 + isopentenyl diphosphate + phosphate <=> ATP + (R)-5-diphosphomevalonate [generic compartment 1]. Genes: mvd. EC 4.1.1.33
- 2-hydroxyacyl-CoA lyase: a 2-hydroxy-3-methyl fatty acyl-CoA <=> a 2-methyl-branched fatty aldehyde + formyl-CoA [generic compartment 1]. Genes: DDB_G0292402. EC 4.1.2.63
- GTP 3',8-cyclase: (8S)-3',8-cyclo-7,8-dihydroguanosine 5'-triphosphate + 5'-deoxyadenosine + A + L-methionine <=> GTP + AH2 + S-adenosyl-L-methionine [generic compartment 1]. Genes: mocs1. EC 4.1.99.22
- orotidine-5'-phosphate decarboxylase: orotidine 5'-phosphate + H(+) <=> UMP + CO2 [generic compartment 1]. Genes: pyr56. EC 4.1.1.23
- phosphoenolpyruvate carboxykinase (GTP): GDP + CO2 + phosphoenolpyruvate <=> GTP + oxaloacetate [generic compartment 1]. Genes: DDB_G0271904. EC 4.1.1.32
- sphinganine-1-phosphate aldolase: sphinganine 1-phosphate <=> phosphoethanolamine + hexadecanal [generic compartment 1]. Genes: sglA. EC 4.1.2.27
- aminocarboxymuconate-semialdehyde decarboxylase: 2-amino-3-carboxymuconate 6-semialdehyde + H(+) <=> 2-aminomuconate 6-semialdehyde + CO2 [generic compartment 1]. Genes: acmsd. EC 4.1.1.45
- fructose-bisphosphate aldolase: beta-D-fructose 1,6-bisphosphate <=> D-glyceraldehyde 3-phosphate + dihydroxyacetone phosphate [generic compartment 1]. Genes: fba. EC 4.1.2.13
- dihydroneopterin aldolase: 7,8-dihydroneopterin <=> 6-hydroxymethyl-7,8-dihydropterin + glycolaldehyde [generic compartment 1]. Genes: fol1. EC 4.1.2.25
- adenosylmethionine decarboxylase: S-adenosyl 3-(methylsulfanyl)propylamine + CO2 <=> S-adenosyl-L-methionine + H(+) [generic compartment 1]. Genes: amd1. EC 4.1.1.50
- 2-hydroxyacyl-CoA lyase: an (R)-2-hydroxy-long-chain-fatty acyl-CoA <=> a long-chain fatty aldehyde + formyl-CoA [generic compartment 1]. Genes: DDB_G0292402. EC 4.1.2.63
- glutamate decarboxylase: CO2 + 4-aminobutanoate <=> H(+) + L-glutamate [generic compartment 1]. Genes: gadA or gadB. EC 4.1.1.15
